A KEGG organism pathway
Organism: Kovacikia minuta (Prokaryotes > Bacteria > Cyanobacteriota > Kovacikia)
Derived from the reference map by orthology, which does not show that the pathway is active here.

## Reaction sequence 1
(1) Pimeloyl-[acyl-carrier protein] => 8-Amino-7-oxononanoate. Pimeloyl-[acyl-carrier protein] + L-Alanine <=> 8-Amino-7-oxononanoate + Acyl-carrier protein + CO2 (R10124, EC 2.3.1.47). Catalysed by 8-amino-7-oxononanoate synthase: K9N68_18780.
(2) New starting compound: Pimeloyl-CoA => 8-Amino-7-oxononanoate. Pimeloyl-CoA + L-Alanine <=> 8-Amino-7-oxononanoate + CoA + CO2 (R03210, EC 2.3.1.47). Catalysed by 8-amino-7-oxononanoate synthase: K9N68_18780.
(3) 8-Amino-7-oxononanoate => 7,8-Diaminononanoate. S-Adenosyl-L-methionine + 8-Amino-7-oxononanoate <=> S-Adenosyl-4-methylthio-2-oxobutanoate + 7,8-Diaminononanoate (R03231, EC 2.6.1.62). Catalysed by adenosylmethionine---8-amino-7-oxononanoate aminotransferase: bioA (K9N68_36005).
(4) 7,8-Diaminononanoate => Dethiobiotin. ATP + 7,8-Diaminononanoate + CO2 <=> ADP + Orthophosphate + Dethiobiotin (R03182, EC 6.3.3.3). Catalysed by dethiobiotin synthetase: bioD (K9N68_07285).
(5) Dethiobiotin => Biotin. Dethiobiotin + Sulfur donor + 2 S-Adenosyl-L-methionine + 2 e- + 2 H+ <=> Biotin + 2 L-Methionine + 2 5'-Deoxyadenosine (R01078, EC 2.8.1.6). Catalysed by biotin synthase: bioB (K9N68_26445).

## Reaction sequence 2 (genes listed for only part of it)
(1) Malonyl-[acyl-carrier protein] => Malonyl-[acp] methyl ester. Reaction R09543. No gene is listed for this step.
(2) Malonyl-[acp] methyl ester => 3-Ketoglutaryl-[acp] methyl ester. Malonyl-[acp] methyl ester + Malonyl-[acyl-carrier protein] <=> 3-Ketoglutaryl-[acp] methyl ester + CO2 + Acyl-carrier protein (R10115, EC 2.3.1.179). Catalysed by 3-oxoacyl-[acyl-carrier-protein] synthase II: fabF (K9N68_00125), K9N68_26015.
(3) 3-Ketoglutaryl-[acp] methyl ester => 3-Hydroxyglutaryl-[acp] methyl ester. 3-Ketoglutaryl-[acp] methyl ester + NADPH + H+ <=> 3-Hydroxyglutaryl-[acp] methyl ester + NADP+ (R10116, EC 1.1.1.100). Catalysed by 3-oxoacyl-[acyl-carrier protein] reductase: fabG (K9N68_03005), K9N68_34875.
(4) 3-Hydroxyglutaryl-[acp] methyl ester => Enoylglutaryl-[acp] methyl ester. Reaction R10117. No gene is listed for this step.
(5) Enoylglutaryl-[acp] methyl ester => Glutaryl-[acp] methyl ester. Enoylglutaryl-[acp] methyl ester + NADPH + H+ <=> Glutaryl-[acp] methyl ester + NADP+ (R10118, EC 1.3.1.10). Catalysed by enoyl-[acyl-carrier protein] reductase I: fabI (K9N68_12465).
(6) Glutaryl-[acp] methyl ester => 3-Ketopimeloyl-[acp] methyl ester. Glutaryl-[acp] methyl ester + Malonyl-[acyl-carrier protein] <=> 3-Ketopimeloyl-[acp] methyl ester + CO2 + Acyl-carrier protein (R10119, EC 2.3.1.179). Catalysed by 3-oxoacyl-[acyl-carrier-protein] synthase II: fabF, K9N68_26015.
(7) 3-Ketopimeloyl-[acp] methyl ester => 3-Hydroxypimeloyl-[acp] methyl ester. 3-Ketopimeloyl-[acp] methyl ester + NADPH + H+ <=> 3-Hydroxypimeloyl-[acp] methyl ester + NADP+ (R10120, EC 1.1.1.100). Catalysed by 3-oxoacyl-[acyl-carrier protein] reductase: fabG, K9N68_34875.
(8) 3-Hydroxypimeloyl-[acp] methyl ester => Enoylpimeloyl-[acp] methyl ester. Reaction R10121. No gene is listed for this step.
(9) Enoylpimeloyl-[acp] methyl ester => Pimeloyl-[acyl-carrier protein] methyl ester. Enoylpimeloyl-[acp] methyl ester + NADPH + H+ <=> Pimeloyl-[acyl-carrier protein] methyl ester + NADP+ (R10122, EC 1.3.1.10). Catalysed by enoyl-[acyl-carrier protein] reductase I: fabI.
(10) Pimeloyl-[acyl-carrier protein] methyl ester => Pimeloyl-[acyl-carrier protein]. Reaction R09725. No gene is listed for this step.

## Further reactions
  8-Amino-7-(carboxyamino)nonanoate => Dethiobiotin. 8-Amino-7-(carboxyamino)nonanoate + ATP <=> Dethiobiotin + ADP + Orthophosphate (R12934, EC 6.3.3.3). Catalysed by dethiobiotin synthetase: bioD.
  Biotin => Biotinyl-5'-AMP. ATP + Biotin <=> Diphosphate + Biotinyl-5'-AMP (R01074, EC 6.3.4.15). Catalysed by BirA family transcriptional regulator, biotin operon repressor / biotin---[acetyl-CoA-carboxylase] ligase: K9N68_36010.
  Biotinyl-5'-AMP => Holo-[carboxylase]. Biotinyl-5'-AMP + Apo-[carboxylase] <=> AMP + Holo-[carboxylase] (R05145, EC 6.3.4.15). Catalysed by BirA family transcriptional regulator, biotin operon repressor / biotin---[acetyl-CoA-carboxylase] ligase: K9N68_36010.

Name of this pathway: Biotin metabolism - Kovacikia minuta
KEGG pathway kov00780
Class: Metabolism > Metabolism of cofactors and vitamins

Biotin (vitamin H or vitamin B7) is the essential cofactor of biotin-dependent carboxylases, such as pyruvate carboxylase and acetyl-CoA carboxylase. Mammals cannot synthesize biotin, while in bacteria, fungi, and plants it is synthesized from pimelate thioester through different pathways. In E. coli and many organisms, pimelate thioester is derived from malonyl-ACP. The pathway starts with the methylation to malonyl-ACP methyl ester, followed by the fatty acid chain elongation cycle to form pimeloyl-ACP methyl ester, which is then demethylated to form pimeloyl-ACP. Pimeloyl-ACP is converted to biotin through the final four steps in the biotin bicyclic ring assembly, which are conserved among biotin-producing organisms. In B. subtilis, biotin is derived from pimeloyl-ACP formed by oxidative cleavage of long-chain acyl-ACPs. Some bacteria synthesize biotin from pimeloyl-CoA derived from pimelate. Biotin is covalently attached to biotin-dependent carboxylase by biotin protein ligase, also known as holocarboxylase synthase in mammals, to form an active holocarboxylase. After degradation of the biotinylated carboxylase into biocytin, it is further degraded by biotinidase to release free biotin, which is recycled in holocarboxylase synthesis. Biotin is catabolized by beta-oxidation of the valeric acid side chain or oxidation of sulfur in the heterocyclic ring.

## Modules complete in this genome
  Biotin biosynthesis, pimeloyl-ACP/CoA => biotin (M00123)
